# Carbohydrate metabolism > nucleotide sugar biosynthesis > UDP-N-acetylglucosamine biosynthesis

Organism: Triticum aestivum
Source: MapMan bin assignment (PLAZA 5.0)

Carbohydrate metabolism > nucleotide sugar biosynthesis > UDP-N-acetylglucosamine biosynthesis > de novo biosynthesis (18):
LOC123150959 LOC123138013 LOC123190191 LOC123128196 LOC123112402 LOC123054305 LOC123160132 LOC123096575 LOC123121924 LOC123103099 LOC123165166 LOC123111267 LOC123104164 LOC123091662 LOC123086384 LOC123120452 LOC123046456 LOC123145303

Carbohydrate metabolism > nucleotide sugar biosynthesis > UDP-N-acetylglucosamine biosynthesis > salvage biosynthesis (6):
LOC123052869, LOC123147458, LOC123160299, LOC123167202, LOC123188757, TraesCS2B03G0697900

Identifier: 3.13.9
Parent bin: Carbohydrate metabolism > nucleotide sugar biosynthesis
Child terms with annotated genes: Carbohydrate metabolism > nucleotide sugar biosynthesis > UDP-N-acetylglucosamine biosynthesis > de novo biosynthesis (18); Carbohydrate metabolism > nucleotide sugar biosynthesis > UDP-N-acetylglucosamine biosynthesis > salvage biosynthesis (6)
